# Alzheimer disease - Pan troglodytes (chimpanzee) (part 2 of 2)
KEGG pathway ptr05010
Organism: Pan troglodytes (chimpanzee) (Eukaryotes > Animals > Mammals > Primates)
The steps and any description are KEGG's general ones. This genome's genes are matched to them by orthology.

Genes:
* 107969209: NADH dehydrogenase [ubiquinone] iron-sulfur protein 5-like [K03938]
* NDUFS5 (456776): NADH dehydrogenase [ubiquinone] iron-sulfur protein 5 [K03938]
* NDUFS6 (742848): NADH dehydrogenase [ubiquinone] iron-sulfur protein 6, mitochondrial precursor [K03939]
* NDUFS7 (100126358): NADH dehydrogenase [ubiquinone] iron-sulfur protein 7, mitochondrial precursor [K03940; EC 7.1.1.2]
* NDUFS8 (451375): NADH dehydrogenase [ubiquinone] iron-sulfur protein 8, mitochondrial precursor [K03941; EC 7.1.1.2]
* NDUFV1 (747209): NADH dehydrogenase [ubiquinone] flavoprotein 1, mitochondrial precursor [K03942; EC 7.1.1.2]
* 100608425: LOW QUALITY PROTEIN: NADH dehydrogenase [ubiquinone] flavoprotein 2 [K03943; EC 7.1.1.2]
* NDUFV2 (455295): NADH dehydrogenase [ubiquinone] flavoprotein 2, mitochondrial precursor [K03943; EC 7.1.1.2]
* NDUFV3 (736470): NADH dehydrogenase [ubiquinone] flavoprotein 3, mitochondrial precursor [K03944]
* NDUFA1 (100608263): NADH dehydrogenase [ubiquinone] 1 alpha subcomplex subunit 1 [K03945]
* NDUFA2 (462119): NADH dehydrogenase [ubiquinone] 1 alpha subcomplex subunit 2 isoform X3 [K03946]
* NDUFA3 (100614219): NADH dehydrogenase [ubiquinone] 1 alpha subcomplex subunit 3 [K03947]
* COXFA4L2 (100609725): NADH dehydrogenase [ubiquinone] 1 alpha subcomplex subunit 4-like 2 isoform X1 [K03948]
* 107967339: NADH dehydrogenase (ubiquinone) 1 alpha subcomplex subunit 4 [K03948]
* 107968821: NADH dehydrogenase (ubiquinone) 1 alpha subcomplex subunit 4 [K03948]
* 107970442: NADH dehydrogenase (ubiquinone) 1 alpha subcomplex subunit 4 [K03948]
* 107971002: NADH dehydrogenase (ubiquinone) 1 alpha subcomplex subunit 4 [K03948]
* 129138685: NADH dehydrogenase (ubiquinone) 1 alpha subcomplex subunit 4 [K03948]
* 739861: cytochrome c oxidase subunit NDUFA4-like [K03948]
* COXFA4 (741211): cytochrome c oxidase subunit NDUFA4 [K03948]
* NDUFA5 (463686): NADH dehydrogenase [ubiquinone] 1 alpha subcomplex subunit 5 [K03949]
* NDUFA6 (458981): NADH dehydrogenase [ubiquinone] 1 alpha subcomplex subunit 6 [K03950]
* NDUFA7 (743262): NADH dehydrogenase [ubiquinone] 1 alpha subcomplex subunit 7 [K03951]
* NDUFA8 (464897): NADH dehydrogenase [ubiquinone] 1 alpha subcomplex subunit 8 [K03952]
* NDUFA9 (451766): NADH dehydrogenase [ubiquinone] 1 alpha subcomplex subunit 9, mitochondrial precursor [K03953]
* NDUFA10 (470696): NADH dehydrogenase [ubiquinone] 1 alpha subcomplex subunit 10, mitochondrial precursor [K03954]
* NDUFAB1 (744435): acyl carrier protein, mitochondrial precursor [K03955]
* NDUFA11 (739803): NADH dehydrogenase [ubiquinone] 1 alpha subcomplex subunit 11 [K03956]
* 129143618: NADH dehydrogenase (ubiquinone) 1 beta subcomplex subunit 1 [K03957]
* NDUFB1 (453115): NADH dehydrogenase [ubiquinone] 1 beta subcomplex subunit 1 [K03957]
* NDUFB2 (463780): NADH dehydrogenase [ubiquinone] 1 beta subcomplex subunit 2, mitochondrial precursor [K03958]
* 107968313: NADH dehydrogenase [ubiquinone] 1 beta subcomplex subunit 3-like [K03959]
* NDUFB3 (459871): NADH dehydrogenase [ubiquinone] 1 beta subcomplex subunit 3 [K03959]
* NDUFB4 (460612): NADH dehydrogenase [ubiquinone] 1 beta subcomplex subunit 4 [K03960]
* 461194: NADH dehydrogenase (ubiquinone) 1 beta subcomplex subunit 4 [K03960]
* NDUFB5 (471008): NADH dehydrogenase [ubiquinone] 1 beta subcomplex subunit 5, mitochondrial precursor [K03961]
* NDUFB6 (100611615): NADH dehydrogenase [ubiquinone] 1 beta subcomplex subunit 6 [K03962]
* NDUFB7 (468748): NADH dehydrogenase [ubiquinone] 1 beta subcomplex subunit 7 [K03963]
* NDUFB8 (744716): NADH dehydrogenase [ubiquinone] 1 beta subcomplex subunit 8, mitochondrial precursor [K03964]
* NDUFB9 (464380): NADH dehydrogenase [ubiquinone] 1 beta subcomplex subunit 9 [K03965]
* NDUFB10 (746648): NADH dehydrogenase [ubiquinone] 1 beta subcomplex subunit 10 [K03966]
* NDUFC1 (461494): NADH dehydrogenase [ubiquinone] 1 subunit C1, mitochondrial [K03967]
* NDUFC2 (451445): NADH dehydrogenase [ubiquinone] 1 subunit C2 [K03968]
* CHRM1 (451272): muscarinic acetylcholine receptor M1 [K04129]
* CHRM3 (469725): muscarinic acetylcholine receptor M3 [K04131]
* CHRM5 (503515): muscarinic acetylcholine receptor M5 [K04133]
* PPP3CB (450898): serine/threonine-protein phosphatase 2B catalytic subunit beta isoform isoform X4 [K04348; EC 3.1.3.16]
* PPP3CA (461403): serine/threonine-protein phosphatase 2B catalytic subunit alpha isoform isoform X1 [K04348; EC 3.1.3.16]
* PPP3CC (742406): serine/threonine-protein phosphatase 2B catalytic subunit gamma isoform isoform X1 [K04348; EC 3.1.3.16]
* BRAF (463781): serine/threonine-protein kinase B-raf isoform X2 [K04365; EC 2.7.11.1]
* RAF1 (460182): RAF proto-oncogene serine/threonine-protein kinase isoform X2 [K04366; EC 2.7.11.1]
* MAP2K1 (450188): dual specificity mitogen-activated protein kinase kinase 1 [K04368; EC 2.7.12.2]
* 100611792: dual specificity mitogen-activated protein kinase kinase 2-like [K04369; EC 2.7.12.2]
* MAP2K2 (456390): dual specificity mitogen-activated protein kinase kinase 2 isoform X1 [K04369; EC 2.7.12.2]
* MAPK3 (454037): mitogen-activated protein kinase 3 isoform X1 [K04371; EC 2.7.11.24]
* MAPK1 (458680): mitogen-activated protein kinase 1 [K04371; EC 2.7.11.24]
* ATF4 (744513): cyclic AMP-dependent transcription factor ATF-4 [K04374]
* MAPT (450177): microtubule-associated protein tau [K04380]
* IL1A (470485): interleukin-1 alpha [K04383]
* AXIN2 (468301): axin-2 isoform X1 [K04385]
* FAS (738331): tumor necrosis factor receptor superfamily member 6 isoform X1 [K04390]
* CASP7 (450745): caspase-7 isoform X5 [K04397; EC 3.4.22.60]
* CASP8 (746477): caspase-8 isoform X1 [K04398; EC 3.4.22.61]
* CASP9 (456457): caspase-9 isoform X2 [K04399; EC 3.4.22.62]
* MAP3K5 (463023): mitogen-activated protein kinase kinase kinase 5 isoform X1 [K04426; EC 2.7.11.25]
* MAP2K7 (743199): dual specificity mitogen-activated protein kinase kinase 7 isoform X3 [K04431; EC 2.7.12.2]
* MAPK8 (450445): mitogen-activated protein kinase 8 isoform X1 [K04440; EC 2.7.11.24]
* MAPK10 (461358): mitogen-activated protein kinase 10 isoform X3 [K04440; EC 2.7.11.24]
* MAPK9 (462336): mitogen-activated protein kinase 9 isoform X1 [K04440; EC 2.7.11.24]
* DDIT3 (452017): DNA damage-inducible transcript 3 protein isoform X1 [K04452]
* AKT3 (100609583): RAC-gamma serine/threonine-protein kinase [K04456; EC 2.7.11.1]
* AKT2 (456035): RAC-beta serine/threonine-protein kinase isoform X4 [K04456; EC 2.7.11.1]
* AKT1 (740898): RAC-alpha serine/threonine-protein kinase isoform X1 [K04456; EC 2.7.11.1]
* CHUK (450673): inhibitor of nuclear factor kappa-B kinase subunit alpha [K04467; EC 2.7.11.10]
* PSEN1 (739740): presenilin-1 isoform X1 [K04505; EC 3.4.23.-]
* IL1B (450200): interleukin-1 beta [K04519]
* APP (473931): amyloid-beta precursor protein precursor [K04520]
* BACE1 (451573): beta-secretase 1 isoform X2 [K04521; EC 3.4.23.46]
* PSEN2 (457790): presenilin-2 isoform X1 [K04522; EC 3.4.23.-]
* APOE (449586): apolipoprotein E precursor [K04524]
* INS (449570): insulin preproprotein [K04526]
* INSR (455649): insulin receptor isoform X1 [K04527; EC 2.7.10.1]
* SNCA (461375): alpha-synuclein [K04528]
* APBB1 (466415): amyloid beta A4 precursor protein-binding family B member 1 [K04529]
* NAE1 (467995): NEDD8-activating enzyme E1 regulatory subunit [K04532]
* LRP1 (452006): prolow-density lipoprotein receptor-related protein 1 isoform X1 [K04550]
* GRM5 (451472): metabotropic glutamate receptor 5 isoform X1 [K04604]
* GNAQ (472962): guanine nucleotide-binding protein G(q) subunit alpha isoform X1 [K04634]
* BID (458635): BH3-interacting domain death agonist isoform X2 [K04726]
* RELA (466665): transcription factor p65 [K04735]
* CASP12 (466766): inactive caspase-12 isoform X1 [K04741; EC 3.4.22.-]
* CHRNA7 (467639): neuronal acetylcholine receptor subunit alpha-7 isoform X1 [K04809]
* CACNA1C (466914): calcium channel, voltage-dependent, L type, alpha 1C subunit [K04850]
* CACNA1C (466915): voltage-dependent L-type calcium channel subunit alpha-1C isoform X1 [K04850]
* CACNA1D (460447): voltage-dependent L-type calcium channel subunit alpha-1D isoform X1 [K04851]
* CACNA1F (465629): calcium channel, voltage-dependent, L type, alpha 1F subunit [K04853]
* CACNA1F (740711): voltage-dependent L-type calcium channel subunit alpha-1F [K04853]
* CACNA1S (469635): voltage-dependent L-type calcium channel subunit alpha-1S isoform X1 [K04857]
* ITPR1 (460134): inositol 1,4,5-trisphosphate receptor type 1 isoform X1 [K04958]
* ITPR2 (473389): inositol 1,4,5-trisphosphate receptor type 2 isoform X1 [K04959]
* ITPR3 (462618): inositol 1,4,5-trisphosphate receptor type 3 isoform X1 [K04960]
* RYR3 (453296): ryanodine receptor 3 isoform X1 [K04963]
* GRIN1 (465176): glutamate receptor ionotropic, NMDA 1 isoform X1 [K05208]
* GRIN2A (454396): glutamate receptor ionotropic, NMDA 2A precursor [K05209]
* GRIN2B (473373): glutamate receptor ionotropic, NMDA 2B [K05210]
* GRIN2C (454868): glutamate receptor ionotropic, NMDA 2C isoform X1 [K05211]
* GRIN2D (456180): LOW QUALITY PROTEIN: glutamate receptor ionotropic, NMDA 2D [K05212]
* IL6 (463288): interleukin-6 isoform X1 [K05405]
* CSF1 (457127): macrophage colony-stimulating factor 1 isoform X5 [K05453]
* ATP2A3 (100613278): sarcoplasmic/endoplasmic reticulum calcium ATPase 3 isoform X1 [K05853; EC 7.2.2.10]
* ATP2A2 (452231): sarcoplasmic/endoplasmic reticulum calcium ATPase 2 isoform X2 [K05853; EC 7.2.2.10]
* ATP2A1 (454019): sarcoplasmic/endoplasmic reticulum calcium ATPase 1 [K05853; EC 7.2.2.10]
* PLCB3 (451290): 1-phosphatidylinositol 4,5-bisphosphate phosphodiesterase beta-3 [K05858; EC 3.1.4.11]
* PLCB2 (453330): 1-phosphatidylinositol 4,5-bisphosphate phosphodiesterase beta-2 isoform X1 [K05858; EC 3.1.4.11]
* PLCB4 (458093): 1-phosphatidylinositol 4,5-bisphosphate phosphodiesterase beta-4 isoform X5 [K05858; EC 3.1.4.11]
* PLCB1 (469875): 1-phosphatidylinositol 4,5-bisphosphate phosphodiesterase beta-1 isoform X2 [K05858; EC 3.1.4.11]
* 742793: voltage-dependent anion channel protein 1 [K05862]
* VDAC1 (745717): voltage-dependent anion-selective channel protein 1 isoform X2 [K05862]
* 101057286: ADP/ATP translocase 3-like [K05863]
* SLC25A6 (107972834): ADP/ATP translocase 3 [K05863]
* SLC25A6 (112206875): ADP/ATP translocase 3 [K05863]
* SLC25A4 (461632): ADP/ATP translocase 1 [K05863]
* SLC25A5 (736938): ADP/ATP translocase 2 [K05863]
* SLC25A31 (742937): ADP/ATP translocase 4 [K05863]
* PPID (737256): peptidyl-prolyl cis-trans isomerase D [K05864; EC 5.2.1.8]
* ADAM17 (459018): disintegrin and metalloproteinase domain-containing protein 17 isoform X2 [K06059; EC 3.4.24.86]
* PSENEN (455962): gamma-secretase subunit PEN-2 [K06170]
* NCSTN (457435): nicastrin isoform X2 [K06171]
* APH1A (457270): gamma-secretase subunit APH-1A [K06172]
* APH1B (467700): gamma-secretase subunit APH-1B isoform X2 [K06172]
* PPP3R1 (100613118): calcineurin subunit B type 1 isoform X2 [K06268]
* CHP1 (467662): calcineurin-like EF hand protein 1 [K06268]
* CHP2 (467926): calcineurin-like EF hand protein 2 [K06268]
* PPP3R2 (736325): calcineurin subunit B type 2 [K06268]
* ADRM1 (458386): proteasomal ubiquitin receptor ADRM1 isoform X1 [K06691]
* PSMD9 (465187): 26S proteasome non-ATPase regulatory subunit 9 [K06693]
* ADAM10 (746942): disintegrin and metalloproteinase domain-containing protein 10 isoform X1 [K06704; EC 3.4.24.81]
* IRS2 (452657): insulin receptor substrate 2 [K07187]
* MTOR (457945): serine/threonine-protein kinase mTOR isoform X1 [K07203; EC 2.7.11.1]
* IKBKB (472749): inhibitor of nuclear factor kappa-B kinase subunit beta isoform X1 [K07209; EC 2.7.11.10]
* IKBKG (100609537): LOW QUALITY PROTEIN: NF-kappa-B essential modulator [K07210]
* 100610002: NF-kappa-B essential modulator [K07210]
* TUBA5 (104004490): LOW QUALITY PROTEIN: tubulin alpha-8 chain [K07374]
* 107973630: LOW QUALITY PROTEIN: tubulin alpha-3 chain [K07374]
* 129135336: tubulin alpha-8 chain-like isoform X1 [K07374]
* 129143398: tubulin alpha-3E chain [K07374]
* TUBA1A (451875): tubulin alpha-1A chain [K07374]
* TUBA1C (451876): tubulin alpha-1C chain [K07374]
* TUBA1B (452423): tubulin alpha-1B chain [K07374]
* TUBA8 (458641): tubulin alpha-8 chain [K07374]
* TUBA3C (465169): tubulin alpha-3C chain [K07374]
* TUBAL3 (466007): tubulin alpha chain-like 3 [K07374]
* TUBA4A (470654): tubulin alpha-4A chain [K07374]
* TUBA3E (736248): tubulin alpha-3E chain [K07374]
* 100608468: tubulin beta chain-like [K07375]
* 100608972: tubulin beta-8 chain-like [K07375]
* TUBB3 (100613658): tubulin beta-3 chain [K07375]
* 112209436: tubulin beta-2B chain [K07375]
* 129144202: tubulin beta-8 chain-like isoform X1 [K07375]
* TUBB6 (455508): tubulin beta-6 chain isoform X2 [K07375]
* TUBB2A (462399): tubulin beta-2A chain [K07375]
* TUBB2B (462400): tubulin beta-2A chain isoform X1 [K07375]
* TUBB4B (465170): tubulin beta-4B chain [K07375]
* TUBB4A (468685): tubulin beta-4A chain [K07375]
* TUBB (471960): tubulin beta chain [K07375]
* TUBB1 (736308): tubulin beta-1 chain [K07375]
* 737774: LOW QUALITY PROTEIN: tubulin beta-8 chain-like protein [K07375]
* 738663: tubulin beta-8 chain-like [K07375]
* TUBB8 (739035): tubulin beta-8 chain isoform X4 [K07375]
* 746788: tubulin beta-8 chain-like [K07375]
* 747817: tubulin beta-8 chain-like protein isoform X1 [K07375]
* 750209: tubulin beta-8 chain isoform X2 [K07375]
* BACE2 (747819): beta-secretase 2 isoform X1 [K07747; EC 3.4.23.45]
* KRAS (473387): GTPase KRas isoform X1 [K07827]
* NRAS (742713): GTPase NRas [K07828]
* NOX1 (465752): NADPH oxidase 1 [K08008]
* ULK2 (454507): serine/threonine-protein kinase ULK2 isoform X2 [K08269; EC 2.7.11.1]
* ATG13 (451155): autophagy-related protein 13 isoform X3 [K08331]
* PIK3R4 (460692): phosphoinositide 3-kinase regulatory subunit 4 [K08333; EC 2.7.11.1]
* BECN1 (454700): beclin-1 isoform X1 [K08334]
* BECN2 (473443): beclin-2 [K08334]
* HSD17B10 (465649): 3-hydroxyacyl-CoA dehydrogenase type-2 isoform X2 [K08683; EC 1.1.1.35, 1.1.1.178]
* 104002760: cytochrome c [K08738]
* 107967209: cytochrome c-like [K08738]
* 107967841: cytochrome c-like [K08738]
* 107970561: cytochrome c [K08738]
* 107972317: cytochrome c-like [K08738]
* 107973044: cytochrome c-like isoform X1 [K08738]
* 112204199: cytochrome c-like [K08738]
* 129135691: cytochrome c [K08738]
* 129137450: cytochrome c [K08738]
* 742456: cytochrome c-like [K08738]
* CYCS (744779): cytochrome c [K08738]
* ARAF (100614256): serine/threonine-protein kinase A-Raf isoform X1 [K08845; EC 2.7.11.1]
* ERN1 (454769): serine/threonine-protein kinase/endoribonuclease IRE1 isoform X1 [K08852; EC 2.7.11.1, 3.1.26.-]
* EIF2AK3 (459388): eukaryotic translation initiation factor 2-alpha kinase 3 [K08860; EC 2.7.11.1]
* 129137198: LOW QUALITY PROTEIN: casein kinase I-like [K08957; EC 2.7.11.1]
* CSNK1A1 (462182): casein kinase I isoform X4 [K08957; EC 2.7.11.1]
* CSNK1A1L (467264): casein kinase I [K08957; EC 2.7.11.1]
* CSNK1E (458829): casein kinase I isoform X1 [K08960; EC 2.7.11.1]
* XBP1 (458735): LOW QUALITY PROTEIN: X-box-binding protein 1 [K09027]
* ATF6 (457461): cyclic AMP-dependent transcription factor ATF-6 alpha isoform X3 [K09054]
* PPIF (450545): peptidyl-prolyl cis-trans isomerase F, mitochondrial isoform X2 [K09565; EC 5.2.1.8]
* KIF5B (450390): kinesin-1 heavy chain isoform X2 [K10396; EC 5.6.1.3]
* KIF5A (452019): kinesin heavy chain [K10396; EC 5.6.1.3]
* KIF5C (470557): kinesin heavy chain [K10396; EC 5.6.1.3]
* KLC1 (453188): kinesin light chain 1 isoform X18 [K10407]
* KLC2 (466670): kinesin light chain 2 isoform X2 [K10407]
* KLC3 (468918): kinesin light chain 3 isoform X2 [K10407]
* KLC4 (735843): kinesin light chain 4 isoform X1 [K10407]
* 129144156: 26S proteasome complex subunit SEM1-like [K10881]
* SEM1 (747549): 26S proteasome complex subunit SEM1 [K10881]
* NDUFB11 (473588): NADH dehydrogenase [ubiquinone] 1 beta subcomplex subunit 11, mitochondrial precursor [K11351]
* NDUFA12 (452134): NADH dehydrogenase [ubiquinone] 1 alpha subcomplex subunit 12 [K11352]
* NDUFA13 (455877): NADH dehydrogenase [ubiquinone] 1 alpha subcomplex subunit 13 [K11353]
* CDK5R1 (747897): cyclin-dependent kinase 5 activator 1 [K11716]
* PTGS2 (469616): prostaglandin G/H synthase 2 [K11987; EC 1.14.99.1]
* NOS1 (467139): nitric oxide synthase, brain isoform X2 [K13240; EC 1.14.13.39]
* NOS2 (455026): LOW QUALITY PROTEIN: nitric oxide synthase, inducible [K13241; EC 1.14.13.39]
* SLC39A1 (134806922): zinc transporter ZIP1 [K14709]
* SLC39A3 (455575): zinc transporter ZIP3 [K14709]
* SLC39A1 (457340): zinc transporter ZIP1 isoform X1 [K14709]
* SLC39A2 (465210): zinc transporter ZIP2 [K14709]
* SLC39A4 (464462): zinc transporter ZIP4 [K14710]
* SLC39A5 (451991): zinc transporter ZIP5 isoform X1 [K14711]
* SLC39A6 (468523): zinc transporter ZIP6 [K14712]
* SLC39A7 (462603): zinc transporter SLC39A7 precursor [K14713]
* SLC39A8 (461405): metal cation symporter ZIP8 isoform X1 [K14714]
* SLC39A9 (452998): zinc transporter ZIP9 isoform X3 [K14715]
* SLC39A10 (459841): zinc transporter ZIP10 isoform X1 [K14716]
* SLC39A11 (454853): zinc transporter ZIP11 isoform X1 [K14717]
* SLC39A12 (739440): zinc transporter ZIP12 isoform X3 [K14718]
* SLC39A13 (743682): zinc transporter ZIP13 isoform X2 [K14719]
* SLC39A14 (464044): metal cation symporter ZIP14 isoform X2 [K14720]
* VDAC2 (738876): voltage-dependent anion-selective channel protein 2 isoform X1 [K15040]
* VDAC3 (737891): voltage-dependent anion-selective channel protein 3 isoform X2 [K15041]
* IRS1 (459985): insulin receptor substrate 1 [K16172]
* EIF2AK2 (459155): interferon-induced, double-stranded RNA-activated protein kinase [K16195; EC 2.7.11.1]
* IRS4 (473846): insulin receptor substrate 4 isoform X1 [K17446]
* RB1CC1 (464173): RB1-inducible coiled-coil protein 1 isoform X3 [K17589]
* ATG14 (744098): beclin 1-associated autophagy-related key regulator [K17889]
* ATG2A (451304): autophagy-related protein 2 homolog A isoform X3 [K17906]
* ATG2B (453143): autophagy-related protein 2 homolog B isoform X2 [K17906]
* WIPI1 (468309): WD repeat domain phosphoinositide-interacting protein 1 isoform X1 [K17908]
* WIPI2 (737922): WD repeat domain phosphoinositide-interacting protein 2 isoform X1 [K17908]
* AMBRA1 (451154): activating molecule in BECN1-regulated autophagy protein 1 isoform X1 [K17985]
* AGER (462584): advanced glycosylation end product-specific receptor isoform X1 [K19722]
* ATG101 (451914): autophagy-related protein 101 [K19730]
* RTN4 (459236): reticulon-4 [K20720]
* 101059801: reticulon-3-like [K20723]
* RTN3 (451281): reticulon-3 [K20723]
* MCU (466291): calcium uniporter protein, mitochondrial isoform X1 [K20858]
* NRBF2 (450488): nuclear receptor-binding factor 2 isoform X2 [K21246]
* ULK1 (744289): serine/threonine-protein kinase ULK1 isoform X6 [K21357; EC 2.7.11.1]
* SLC11A2 (451897): natural resistance-associated macrophage protein 2 isoform X2 [K21398]
* CYBB (465566): cytochrome b-245 heavy chain isoform X1 [K21421; EC 1.-.-.-]
* NOX4 (735636): NADPH oxidase 4 isoform X10 [K21423; EC 1.6.3.-]
